One subsystem of Path2Models BMID000000140588, a genome-scale metabolic model of Frankia sp. (strain EAN1pec): 13 reactions and 20 genes.
The model assigns no subsystems; reactions are grouped by the KEGG pathway of their KEGG reaction, so a group may be only a fragment of its pathway. Arrows are two-way because the pipeline did not curate directions.

reaction | equation | compartment | EC | gene rule | PMID
Hydrogen selenide:NADP+ oxidoreductase | 2 H(+) + 3 H2O + 3 NADP(+) + hydrogen selenide <=> 5 H(+) + selenous acid + 3 NADPH | intracellular | 1.8.1.2, 1.8.1.9 | Franean1_2259 or Franean1_7328 | -
R09367 | H(+) + selenous acid + 4 glutathione <=> glutathione disulfide(2-) + 3 H2O + selenodiglutathione(2-) | intracellular | - | - | -
L-selenocysteine selenide-lyase (L-alanine-forming) | H(+) + L-alanine zwitterion + an oxidized electron acceptor + hydrogen selenide <=> AH2 + L-selenocysteine zwitterion | intracellular | 4.4.1.16 | Franean1_2089 or MetaCyc_GHPI_2110_MONOMER | -
O-phosphorylhomoserine:selenocysteine Se-(3-amino-3-carboxypropyl)transferase | H(+) + O-phosphonato-L-homoserine(2-) + L-selenocysteine zwitterion <=> H(+) + L-selenocystathionine + phosphate | intracellular | 2.5.1.-, 2.5.1.48 | Franean1_6425 | -
O4-succinyl-L-homoserine:L-selenocysteine Se-(3-amino-3-carboxypropyl)transferase | H(+) + L-selenocystathionine + succinate(2-) <=> L-selenocysteine zwitterion + O-succinyl-L-homoserinate(1-) | intracellular | 2.5.1.48 | Franean1_6425 | -
Selenocystathionine L-homocysteine-lyase (deaminating) | 2 H(+) + NH4(+) + pyruvate + selenohomocysteine <=> 2 H(+) + L-selenocystathionine + H2O | intracellular | 4.4.1.8 | Franean1_6328 | -
ATP:selenate adenylyltransferase | 2 H(+) + selenic acid + ATP <=> 2 H(+) + diphosphate(3-) + adenosine 5'-phosphoselenate | intracellular | 2.7.7.4 | Franean1_4225 or Franean1_4226 or Franean1_5171 or Franean1_6392 or Franean1_6393 or MetaCyc_GHPI_4243_MONOMER or MetaCyc_GHPI_6427_MONOMER or MetaCyc_GHPI_6078_MONOMER | -
Selenomethionine:tRNAMet ligase (AMP-forming) | diphosphate(3-) + AMP + Sem-tRNA(Met) <=> L-selenomethionine + ATP + tRNA(Met) | intracellular | 6.1.1.10 | Franean1_5898 | -
5-methyltetrahydropteroyltri-L-glutamate:L-selenohomocysteine Se-methyltransferase | 5 H(+) + L-selenomethionine + tetrahydropteroyltri-L-glutamate(4-) <=> 5 H(+) + selenohomocysteine + 5-methyltetrahydropteroyltri-L-glutamate(4-) | intracellular | 2.1.1.13, 2.1.1.14 | Franean1_1643 or Franean1_3540 or MetaCyc_GHPI_3556_MONOMER | -
Se-methyl-L-selenocysteine methaneselenol-lyase (deaminating; pyruvate-forming) | H2O + Se-methyl-L-selenocysteine zwitterion <=> NH4(+) + pyruvate + methylselenol | intracellular | 4.4.1.16 | Franean1_2089 | -
methaneselenol:NADP+ oxidoreductase | 2 H2O + 2 NADP(+) + methylselenol <=> 2 H(+) + Methylselenic acid + 2 NADPH | intracellular | 1.8.1.9 | Franean1_2259 or Franean1_7328 | -
selenophosphate:L-seryl-tRNASec selenium transferase | H(+) + phosphate + L-selenocysteinyl-tRNA(Sec) <=> selenophosphate + L-seryl-tRNA(Sec) | intracellular | 2.9.1.1 | Franean1_6183 or MetaCyc_GHPI_6214_MONOMER | -
ATP:selenide, water phosphotransferase | H2O + ATP + hydrogen selenide <=> H(+) + selenophosphate + AMP + phosphate | intracellular | 2.7.9.3 | - | -

Subsystem: Selenocompound metabolism